EMBL GEMs Pseudorhodoplanes sinuspersici RIPI110: Aromatic Compound degradation
Organism: Pseudorhodoplanes sinuspersici RIPI110
6 reactions and 6 genes.
The model file names no subsystems; reactions are grouped by the subsystem or pathway that their identifiers have in BiGG, VMH, KEGG or MetaCyc, so a group may be only a fragment of its pathway.

1. Benzoylsuccinyl-CoA thiolase (BSCT)
   CoA + 4 H+ + O-Succinylbenzoyl-CoA <-> Succinyl-CoA + Benzoyl-CoA  (cytosol)

2. Benzaldehyde dehydrogenase (BZDH), EC 1.2.1.29
   H2O + NAD+ + Benzaldehyde -> 2 H+ + NADH + Benzoate  (cytosol)
   Genes: WP_086089051.1 or WP_086091106.1

3. Benzoate CoA ligase (BCOALIG), EC 6.2.1.25
   ATP + CoA + 4 H+ + Benzoate -> AMP + Diphosphate + Benzoyl-CoA  (cytosol)
   Genes: WP_086087720.1

4. VNDH 2 (VNDH_2), EC 1.2.1.64
   H2O + NAD+ + 4-Hydroxybenzaldehyde -> 4-Hydroxybenzoate + 2 H+ + NADH  (cytosol)
   Genes: WP_086091106.1

5. 4-hydroxybenzoate--coenzyme A ligase (BCOALIG2), EC 6.2.1.27
   4-Hydroxybenzoate + ATP + CoA -> AMP + Diphosphate + 4 hydroxybenoyl CoA  (cytosol)
   Genes: WP_086087720.1

6. 4-hydroxybenzoylCoA reducatse (4HBZR)
   6 H+ + 4 hydroxybenoyl CoA + Ferredoxin (reduced form 4:2) -> H2O + Benzoyl-CoA + Ferredoxin (oxidized form 4:2)  (cytosol)
   Genes: WP_086088498.1 and WP_086088510.1 and WP_086091414.1

Genes: WP_086088498.1, WP_086088510.1, WP_086091414.1, WP_086087720.1, WP_086089051.1, WP_086091106.1